Protoheme biosynthesis in Stenotrophomonas terrae

Class: Porphyrin-containing compound metabolism. Proteins placed by automatic annotation (unreviewed entries).

Sub-pathway: protoheme from protoporphyrin-IX
Step 1 of 1: protoporphyrin ferrochelatase (EC 4.98.1.1); coproporphyrin ferrochelatase (EC 4.99.1.9). Genes: hemH (ABB27_16225, A0A0R0CFZ0)
  heme b + 2 H(+) = protoporphyrin IX + Fe(2+) [RHEA:22584]
  Fe-coproporphyrin III + 2 H(+) = coproporphyrin III + Fe(2+) [RHEA:49572]

Not placed at a step:
Other members. Genes: ABB27_12945 (A0A0R0CCC8)
